Chorismate biosynthesis in Enterococcus ureasiticus

Class: Metabolic intermediate biosynthesis. Proteins placed by automatic annotation (unreviewed entries).

Sub-pathway: chorismate from D-erythrose 4-phosphate and phosphoenolpyruvate
Step 1 of 7: 3-deoxy-7-phosphoheptulonate synthase (EC 2.5.1.54). Genes: BCR21_01500 (A0A1E5GLX5)
  D-erythrose 4-phosphate + phosphoenolpyruvate + H2O = 7-phospho-2-dehydro-3-deoxy-D-arabino-heptonate + phosphate [RHEA:14717]
Step 2 of 7: 3-dehydroquinate synthase (EC 4.2.3.4). Genes: aroB (BCR21_01120, A0A1E5GN14)
  7-phospho-2-dehydro-3-deoxy-D-arabino-heptonate = 3-dehydroquinate + phosphate [RHEA:21968]
Step 3 of 7: 3-dehydroquinate dehydratase (EC 4.2.1.10). Genes: aroD (BCR21_00740, A0A1E5GLL2)
  3-dehydroquinate = 3-dehydroshikimate + H2O [RHEA:21096]
Step 4 of 7: shikimate dehydrogenase (NADP(+)) (EC 1.1.1.25); quinate/shikimate dehydrogenase [NAD(P)(+)] (EC 1.1.1.282); quinate/shikimate dehydrogenase (NAD(+)) (EC 1.1.1.24). Genes: aroE (BCR21_01110, A0A1E5GLP0)
  shikimate + NADP(+) = 3-dehydroshikimate + NADPH + H(+) [RHEA:17737]
  shikimate + NAD(+) = 3-dehydroshikimate + NADH + H(+) [RHEA:17741]
  L-quinate + NAD(+) = 3-dehydroquinate + NADH + H(+) [RHEA:22364]
Step 4 of 7: shikimate dehydrogenase (NADP(+)) (EC 1.1.1.25); quinate/shikimate dehydrogenase [NAD(P)(+)] (EC 1.1.1.282); quinate/shikimate dehydrogenase (NAD(+)) (EC 1.1.1.24). Genes: aroE (BCR21_00730, A0A1E5GLH2)
  shikimate + NADP(+) = 3-dehydroshikimate + NADPH + H(+) [RHEA:17737]
  L-quinate + NAD(+) = 3-dehydroquinate + NADH + H(+) [RHEA:22364]
  shikimate + NAD(+) = 3-dehydroshikimate + NADH + H(+) [RHEA:17741]
Step 5 of 7: shikimate kinase (EC 2.7.1.71). Genes: aroK (BCR21_01140, A0A1E5GLN7)
  shikimate + ATP = 3-phosphoshikimate + ADP + H(+) [RHEA:13121]
Step 6 of 7: 3-phosphoshikimate 1-carboxyvinyltransferase (EC 2.5.1.19). Genes: aroA (BCR21_01135, A0A1E5GLP7)
  3-phosphoshikimate + phosphoenolpyruvate = 5-O-(1-carboxyvinyl)-3-phosphoshikimate + phosphate [RHEA:21256]
Step 7 of 7: chorismate synthase (EC 4.2.3.5). Genes: aroC (BCR21_01125, A0A1E5GLS9)
  5-O-(1-carboxyvinyl)-3-phosphoshikimate = chorismate + phosphate [RHEA:21020]
